Coenzyme metabolism > prenylquinone biosynthesis > ubiquinone biosynthesis > 4-hydroxybenzoate:polyprenyl diphosphate transferase (COQ2)
Petunia axillaris, MapMan bin assignment (PLAZA 5.0)

Identifier: 7.8.3.1
Parent bin: Coenzyme metabolism > prenylquinone biosynthesis > ubiquinone biosynthesis

Genes assigned to this bin (1):
- Peaxi162Scf00017g02835
